Synthesis of PE

Organism: Danio rerio
Source: Reactome R-DRE-1483213; GO: phosphatidylethanolamine biosynthetic process (GO:0006646)

Inferred computationally, by protein orthology, from the curated human pathway; names of forms and residue numbers follow that pathway's proteins.

PMID: 12221122, 2332429, 1898727

Parent pathway: Glycerophospholipid biosynthesis

Steps in order:

1. ETA is phosphorylated to PETA by CHK/ETNK
Reaction: ETA + ATP -> PETA + ADP
Compartment: cytosol
Catalyst: CHK/ETNK, ethanolamine kinase activity (EC 2.7.1.82)
Where:
  ETA = ethanolaminium(1+)
  PETA = O-phosphoethanolamine
  CHK/ETNK = any of CHKA:CHKA, CHKB:CHKB, CHKA:CHKB, ETNK1, ETNK2
  CHKA:CHKA = complex of 2 CHKA
  CHKB:CHKB = complex of 2 Homologues of CHKB
  Homologues of CHKB = any of chka, CHKB
  CHKA:CHKB = complex of Homologues of CHKB, CHKA
PMID: 19915674, 11044454
Next: step 2, step 4, step 3

2. PETA is dephosphorylated to ETA by PHOSPHO1
Reaction: PETA + H2O -> ETA + Pi
Compartment: cytosol
Catalyst: PHOSPHO1:Mg2+, phosphoethanolamine phosphatase activity (EC 3.1.3.75)
Where:
  PHOSPHO1:Mg2+ = complex of phospho1, Mg2+
PMID: 15175005
Next: step 1

3. PETA and CTP are condensed to CDP-ETA by PCY2
Reaction: PETA + CTP -> CDP-ETA + PPi
Compartment: cytosol
Catalyst: PCYT2 dimer [endoplasmic reticulum membrane], ethanolamine-phosphate cytidylyltransferase activity (EC 2.7.7.14)
Where:
  CDP-ETA = CDP-ethanolamine(1-)
  PCYT2 dimer = complex of 2 PCYT2
PMID: 9083101, 18583706
Next: step 6

4. PXLP-K278-ETNPPL tetramer hydrolyses PETA
Reaction: PETA + H2O -> NH3 + Pi + CH3CHO
Compartment: mitochondrial matrix
Catalyst: PXLP-K278-ETNPPL tetramer, ethanolamine-phosphate phospho-lyase activity (EC 4.2.3.2)
Where:
  CH3CHO = acetaldehyde
  PXLP-K278-ETNPPL tetramer = complex of 4 PXLP-K278-ETNPPL
  PXLP-K278-ETNPPL: with N6-pyridoxal phosphate-L-lysine at 278
PMID: 22241472

5. PA is dephosphorylated to DAG by LPIN
Reaction: PA [endoplasmic reticulum membrane] + H2O [cytosol] -> Pi [cytosol] + DAG [endoplasmic reticulum membrane]
Catalyst: LPIN1:Mg2+ [endoplasmic reticulum membrane], phosphatidate phosphatase activity (EC 3.1.3.4)
Where:
  PA = phosphatidate(2-)
  DAG = 1,2-diacyl-sn-glycerol
  LPIN1:Mg2+ = complex of LPIN1, Mg2+
PMID: 17158099, 18694939
Follows, from another pathway: 1-acyl LPA is acylated to PA by AGPAT (LPAAT) (in Synthesis of PA); PC is hydrolyzed to PA and choline by PLD1/2 (in Synthesis of PA)
Next: step 6
Leads on, in another pathway, to: CDP-Cho and DAG are converted to PC by CEPT1 at the ER membrane (in Synthesis of PC)

6. CDP-ETA and DAG are converted to PE by CEPT1/EPT1
Reaction: CDP-ETA [cytosol] + DAG [endoplasmic reticulum membrane] -> PE [endoplasmic reticulum membrane] + CMP [cytosol]
Catalyst: CEPT1:Mg2+/Mn2+ [endoplasmic reticulum membrane], ethanolaminephosphotransferase activity (EC 2.7.8.1)
Where:
  PE = phosphatidylethanolamine zwitterion
  CMP = cytidine 5'-monophosphate(2-)
  CEPT1:Mg2+/Mn2+ = complex of Mg2+/Mn2+, cept1b
  Mg2+/Mn2+ = any of Mg2+, Mn2+
PMID: 12216837, 12221122, 10893425, 10191259, 17132865
Follows, from another pathway: TAG is hydrolyzed to DAG by PNPLA2/3 (in Acyl chain remodeling of DAG and TAG); 2-MAG is transacylated to DAG by PNPLA2/3 (in Acyl chain remodeling of DAG and TAG)
Leads on, in another pathway, to: PE is methylated to PC by PEMT (in Synthesis of PC); PE is hydrolyzed to 1-acyl LPE by PLA2[2] (in Acyl chain remodelling of PE); PE is hydrolyzed to 2-acyl LPE by PLA2G4C (in Acyl chain remodelling of PE); PE is converted to PS by PTDSS2 (in Synthesis of PS); PE is hydrolyzed to 2-acyl LPE by PLA2[4] (in Acyl chain remodelling of PE)

Genes (9): X1WH54, cept1b, chka, chkb, etnk1, etnk2, etnppl, pcyt2, phospho1